Organism: Solanum tuberosum
Source: MapMan bin assignment (Mercator4 v7, UniTato)

Genes assigned to this bin (5):
Soltu.DM.03G028860, Soltu.DM.12G014420, Soltu.DM.05G000090, Soltu.DM.06G025360, Soltu.DM.01G009970

MapMan bin: Cell wall organisation > pectin > rhamnogalacturonan I > biosynthesis > rhamnosyltransferase *(RRT)
Identifier: 21.3.2.1.1
Parent bin: Cell wall organisation > pectin > rhamnogalacturonan I > biosynthesis
